Organism: Brachypodium distachyon
Source: BrachypodiumCyc table of 20230103 (computationally predicted pathway/genome database)

Reactions in order:
1. ammonium + L-glutamate + ATP => H+ + L-glutamine + ADP + phosphate (EC 6.3.1.2)
   enzyme: glutamine synthetase, encoded by Bradi1g11450, Bradi1g69530, Bradi3g27877, Bradi3g59970, Bradi5g24550
2. 2-oxoglutarate + L-glutamine + 2 reduced ferredoxin [iron-sulfur] cluster + 2 H+ => 2 L-glutamate + 2 oxidized ferredoxin [iron-sulfur] cluster (EC 1.4.7.1)
   enzyme: glutamate synthase (ferredoxin), encoded by Bradi1g19080

Genes (6): Bradi1g11450, Bradi1g69530, Bradi3g27877, Bradi3g59970, Bradi5g24550, Bradi1g19080

This is the pathway ammonia assimilation cycle II

Identifier: PWY-6964
Synonyms: GS/GOGAT pathway
Pathway class: Ammonia Assimilation
Part of: superpathway of ammonia assimilation (plants)
Evidence in the reference record: computational

Summary (from the reference record of this pathway):
The primary nitrogen assimilation routes in photosynthetic eukaryotes and prokaryotes are nitrogen fixation, nitrate assimilation, and ammonia assimilation. Ammonia is liberated by photorespiration, protein and amino acid metabolism, and the breakdown of nitrogen transport compounds. The rate of ammonia generation during photorespiration is about 10 times the rate of nitrate assimilation. The ammonia released from photorespiration is immediately re-assimilated via the ammonia assimilation cycle. The net result of this cycle is the conversion of one molecule of ammonia to one molecule of glutamate at the expense of one ATP molecule. The pathway includes two steps catalyzed by glutamine synthetase (GS) and glutamate synthase (also known as glutamine oxoglutarate aminotansferase or GOGAT), and thus is often referred to as the GS/GOGAT pathway. Two types of GOGAT are known in photosynthetic organisms - NADH-dependent, and ferredoxin-dependent. NADH-GOGAT is found in the nucleus of vascular plants, fungi, and diatoms (see ammonia assimilation cycle I). The ferredoxin-dependent enzyme is only found in Cyanobacteria and photosynthetic eukaryotes (this pathway). An NADPH-dependent version of GOGAT is found in non-photosynthetic bacteria and archaea (see ammonia assimilation cycle III).
